UDP-alpha-D-glucuronate biosynthesis in Affinibrenneria salicis

Class: Nucleotide-sugar biosynthesis. Proteins placed by automatic annotation (unreviewed entries).

Sub-pathway: UDP-alpha-D-glucuronate from UDP-alpha-D-glucose
Step 1 of 1: UDP-glucose 6-dehydrogenase (EC 1.1.1.22). Genes: FJU30_11130 (A0A5J5G030)
  UDP-alpha-D-glucose + 2 NAD(+) + H2O = UDP-alpha-D-glucuronate + 2 NADH + 3 H(+) [RHEA:23596]
